Ligand: APOA1
Organism: Sus scrofa
Protein name: Apolipoprotein A-I

Receptors in cell-cell communication lists:
ABCA1: listed by ConnectomeDB2025; inferred from the human pair; PMID 12084722, 12511593, 22271762, 30458687
CUBN (Cubilin): listed by ConnectomeDB2025; inferred from the human pair; PMID 10371504
LDLR (Low-density lipoprotein receptor (Fragment)): listed by ConnectomeDB2025; inferred from the human pair; PMID 16150825
SCARB1 (Scavenger receptor class B member 1): listed by ConnectomeDB2025; inferred from the human pair; PMID 38479648
TREM2: listed by ConnectomeDB2025; inferred from the human pair; PMID 27477018